EMBL GEMs Caballeronia concitans: Redox Metabolism
Organism: Caballeronia concitans
4 reactions and 4 genes.
The model file names no subsystems; reactions are grouped by the subsystem or pathway that their identifiers have in BiGG, VMH, KEGG or MetaCyc, so a group may be only a fragment of its pathway.

1. MYCTR
   NADP+ + 2 Mycothiol (reduced) <-> H+ + NADPH + Mycothiol (oxidized - dimer)  (cytosol)
   Genes: WP_040048434.1

2. MYCTR2
   Oxidized glutathione + 2 Mycothiol (reduced) <-> 2 Reduced glutathione + Mycothiol (oxidized - dimer)  (cytosol)
   Genes: WP_040048434.1

3. Peroxidase (multiple substrates) (PRDX), EC 1.11.1.7
   Hydrogen peroxide + Methanol -> Formaldehyde + 2 H2O  (cytosol)
   Genes: WP_040052454.1

4. Aldehyde dehydrogenase  formaldehyde  NAD (ALDD1), EC 1.2.1.46
   Formaldehyde + H2O + NAD+ -> Formate + 2 H+ + NADH  (cytosol)
   Genes: WP_040049064.1 or WP_040053685.1

Genes: WP_040049064.1, WP_040053685.1, WP_040048434.1, WP_040052454.1